Aminobenzoate degradation - Streptococcus rubneri
KEGG pathway srun00627
Organism: Streptococcus rubneri (Prokaryotes > Bacteria > Bacilli > Streptococcus)
Derived from the reference map by orthology, which does not show that the pathway is active here.
Only part of this genome's gene assignments is listed here.
Class: Metabolism > Xenobiotics biodegradation and metabolism

Reactions
  Benzoyl phosphate => Benzoate. Benzoyl phosphate + H2O <=> Benzoate + Orthophosphate (R01421, EC 3.6.1.7). Catalysed by acylphosphatase: LPB404_08260.
